D-Arginine and D-ornithine metabolism in Leucobacter sp.
Subsystem of Leucobacter sp. isolate H4 (Dengtongchu/Genome-metabolic-model), a genome-scale metabolic model of Leucobacter sp.. It holds 3 reactions.
The model file names no subsystems; reactions are grouped by the subsystem or pathway that their identifiers have in BiGG, VMH, KEGG or MetaCyc, so a group may be only a fragment of its pathway.

- D-Ornithine => (2R,4S)-2,4-diaminopentanoate + H+ in the cytosol. O45AM, no gene assigned.
- (2R,4S)-2,4-diaminopentanoate + H2O + NAD+ => 2-amino-4-oxopentanoate + NADH + Ammonium in the cytosol. DOP2, no gene assigned.
- 2-amino-4-oxopentanoate + CoA => Acetyl-CoA + D-Alanine in the cytosol. A24T, no gene assigned.